Entner-Doudoroff pathway in Oleiagrimonas citrea

Class: Carbohydrate metabolism. Proteins placed by automatic annotation (unreviewed entries).

Member: phosphogluconate dehydratase (EC 4.2.1.12). Genes: edd (HF690_08550, A0A846ZN53)
  6-phospho-D-gluconate = 2-dehydro-3-deoxy-6-phospho-D-gluconate + H2O [RHEA:17277]
